Pathway: Amino sugar and nucleotide sugar metabolism - Carnobacterium viridans
KEGG pathway cvd00520
Organism: Carnobacterium viridans (Prokaryotes > Bacteria > Bacilli > Carnobacterium)
Derived from the reference map by orthology, which does not show that the pathway is active here.
Only part of this genome's gene assignments is listed here.
Class: Metabolism > Glycan biosynthesis and metabolism

UDP-Glc biosynthesis, Glc => UDP-Glc (module M00549, complete in this genome):
Step 1: alpha-D-Glucose => alpha-D-Glucose 6-phosphate. ATP + alpha-D-Glucose <=> ADP + alpha-D-Glucose 6-phosphate (R01786, EC 2.7.1.2). Catalysed by glucokinase: LHA31_00255.
Step 2: alpha-D-Glucose 6-phosphate <=> D-Glucose 1-phosphate. D-Glucose 1-phosphate <=> alpha-D-Glucose 6-phosphate (R00959, EC 5.4.2.2). Catalysed by phosphoglucomutase: LHA31_05185.
Step 3: D-Glucose 1-phosphate <=> UDP-glucose. UTP + D-Glucose 1-phosphate <=> Diphosphate + UDP-glucose (R00289, EC 2.7.7.9). Catalysed by UTP--glucose-1-phosphate uridylyltransferase: galU (LHA31_05200), galU (LHA31_11480).

UDP-Gal biosynthesis, Gal => UDP-Gal (module M00554, complete in this genome):
Step 1: alpha-D-Galactose => alpha-D-Galactose 1-phosphate. ATP + alpha-D-Galactose <=> ADP + alpha-D-Galactose 1-phosphate (R01092, EC 2.7.1.6). Catalysed by galactokinase: LHA31_08580.
Step 2: alpha-D-Galactose 1-phosphate <=> UDP-alpha-D-galactose. UDP-glucose + alpha-D-Galactose 1-phosphate <=> D-Glucose 1-phosphate + UDP-alpha-D-galactose (R00955, EC 2.7.7.12). Catalysed by UDPglucose--hexose-1-phosphate uridylyltransferase: galT (LHA31_08570).

UDP-MurNAc biosynthesis, Fru-6P => UDP-MurNAc (module M00995, partly present):
Step 1: D-Fructose 6-phosphate => D-Glucosamine 6-phosphate. L-Glutamine + D-Fructose 6-phosphate <=> L-Glutamate + D-Glucosamine 6-phosphate (R00768, EC 2.6.1.16). Catalysed by glutamine---fructose-6-phosphate transaminase (isomerizing): glmS (LHA31_11925).
Step 2: D-Glucosamine 6-phosphate <=> alpha-D-Glucosamine 1-phosphate. Reaction R02060.
Step 3: alpha-D-Glucosamine 1-phosphate => N-Acetyl-alpha-D-glucosamine 1-phosphate. Acetyl-CoA + alpha-D-Glucosamine 1-phosphate <=> CoA + N-Acetyl-alpha-D-glucosamine 1-phosphate (R05332, EC 2.3.1.157). Catalysed by bifunctional UDP-N-acetylglucosamine pyrophosphorylase / glucosamine-1-phosphate N-acetyltransferase: glmU (LHA31_06155).
Step 4: N-Acetyl-alpha-D-glucosamine 1-phosphate => UDP-N-acetyl-alpha-D-glucosamine. UTP + N-Acetyl-alpha-D-glucosamine 1-phosphate <=> Diphosphate + UDP-N-acetyl-alpha-D-glucosamine (R00416, EC 2.7.7.23). Catalysed by bifunctional UDP-N-acetylglucosamine pyrophosphorylase / glucosamine-1-phosphate N-acetyltransferase: glmU.
Step 5: UDP-N-acetyl-alpha-D-glucosamine => UDP-N-acetyl-3-(1-carboxyvinyl)-D-glucosamine. Reaction R00660.
Step 6: UDP-N-acetyl-3-(1-carboxyvinyl)-D-glucosamine => UDP-N-acetylmuramate. UDP-N-acetylmuramate + NAD+ <=> UDP-N-acetyl-3-(1-carboxyvinyl)-D-glucosamine + NADH + H+ (R03191, EC 1.3.1.98). Catalysed by UDP-N-acetylmuramate dehydrogenase: murB (LHA31_09850). Alternatively: UDP-N-acetylmuramate + NADP+ <=> UDP-N-acetyl-3-(1-carboxyvinyl)-D-glucosamine + NADPH + H+ (R03192, EC 1.3.1.98). Catalysed by UDP-N-acetylmuramate dehydrogenase: murB.

Further reactions:
D-Fructose 6-phosphate <=> D-Mannose 6-phosphate. D-Mannose 6-phosphate <=> D-Fructose 6-phosphate (R00772, EC 5.3.1.8). Catalysed by mannose-6-phosphate isomerase: manA (LHA31_10750).
UDP-glucose <=> UDP-alpha-D-galactose (R00291, EC 5.1.3.2). Catalysed by UDP-glucose 4-epimerase: galE (LHA31_08575), galE (LHA31_11375).
D-Glucosamine 6-phosphate => D-Fructose 6-phosphate. D-Glucosamine 6-phosphate + H2O <=> D-Fructose 6-phosphate + Ammonia (R00765, EC 3.5.99.6). Catalysed by glucosamine-6-phosphate deaminase: nagB (LHA31_05380).
UDP-N-acetyl-alpha-D-glucosamine <=> UDP-N-acetyl-D-mannosamine (R00420, EC 5.1.3.14). Catalysed by UDP-N-acetylglucosamine 2-epimerase (non-hydrolysing): wecB (LHA31_11395).
N-Acetyl-D-glucosamine 6-phosphate => D-Glucosamine 6-phosphate. N-Acetyl-D-glucosamine 6-phosphate + H2O <=> D-Glucosamine 6-phosphate + Acetate (R02059, EC 3.5.1.25). Catalysed by N-acetylglucosamine-6-phosphate deacetylase: nagA (LHA31_05385), nagA (LHA31_08625).
N-Acetyl-D-glucosamine => N-Acetyl-D-glucosamine 6-phosphate. Protein N(pi)-phospho-L-histidine + N-Acetyl-D-glucosamine <=> Protein histidine + N-Acetyl-D-glucosamine 6-phosphate (R05199, EC 2.7.1.193). Catalysed by sugar PTS system EIIA component: LHA31_06675, LHA31_10670.
N-Acetylmuramate => N-Acetylmuramic acid 6-phosphate. N-Acetylmuramate + Protein N(pi)-phospho-L-histidine <=> N-Acetylmuramic acid 6-phosphate + Protein histidine (R08559, EC 2.7.1.192). Catalysed by sugar PTS system EIIA component: LHA31_06675, LHA31_10670.
alpha-D-Glucose 6-phosphate <=> beta-D-Fructose 6-phosphate (R02740, EC 5.3.1.9). Catalysed by glucose-6-phosphate isomerase: LHA31_04405.
alpha-D-Glucose 6-phosphate <=> D-Fructose 6-phosphate (R13199, EC 5.3.1.9). Catalysed by glucose-6-phosphate isomerase: LHA31_04405.
D-Glucose 1-phosphate <=> ADP-glucose. ATP + D-Glucose 1-phosphate <=> Diphosphate + ADP-glucose (R00948, EC 2.7.7.27). Catalysed by glucose-1-phosphate adenylyltransferase: LHA31_10595, glgD (LHA31_10600).
D-Mannose => D-Mannose 6-phosphate. Protein N(pi)-phospho-L-histidine + D-Mannose <=> Protein histidine + D-Mannose 6-phosphate (R02630, EC 2.7.1.191). Catalysed by mannose PTS system EIIA component: LHA31_08615, LHA31_12675; mannose PTS system EIIAB component: LHA31_04590; mannose PTS system EIIC component: LHA31_04585, LHA31_08605; mannose PTS system EIID component: LHA31_04580, LHA31_08610.
D-Fructose => D-Fructose 6-phosphate. ATP + D-Fructose <=> ADP + D-Fructose 6-phosphate (R00760, EC 2.7.1.4). Catalysed by fructokinase: LHA31_09355.
D-Glucose => alpha-D-Glucose 6-phosphate. Protein N(pi)-phospho-L-histidine + D-Glucose <=> Protein histidine + alpha-D-Glucose 6-phosphate (R02738, EC 2.7.1.199). Catalysed by sugar PTS system EIIA component: LHA31_06675, LHA31_10670; maltose/glucose PTS system EIICB component: LHA31_09470, ptsG (LHA31_10475); glucose PTS system EIICBA or EIICB component: LHA31_01805.

Modules complete in this genome:
UDP-Glc biosynthesis, Glc => UDP-Glc (M00549)
UDP-Gal biosynthesis, Gal => UDP-Gal (M00554)
